T-cell activation SARS-CoV-2
Equus caballus pathway, WikiPathways WP5098
This pathway was inferred from Homo sapiens pathway WP5098.gpml (WP5098_r20260615162532) with a 94.0% conversion rate.
Classified as: naive T cell; COVID-19; T cell; professional antigen presenting cell

T-cell activation after SARS-CoV-2 infection, based on knowledge until 2022.

Steps of the pathway:
- vesicle is linked to 2xDRA:SARS-CoV-2 Spike:2xHLA-DRB1 complex (PMID 32155444, 32726801)
- IL23A:IL12B complex binds IFNAR1:IFNAR2 complex
- IL23A:IL12B complex binds IL23R:IL12RB1:TYK2:JAK2 complex
- IFNAR1:IFNAR2 complex -> STAT4 (PMID 22066971)
- STAT4 is linked to 2xSTAT4 complex
- 2xSTAT4 complex -> 2xSTAT4 complex
- 2xSTAT4 complex drives transcription or translation of (MYD88, IFNG, TNF, IL18R1, IL12RB2) (PMID 19710469)
- IL23R:IL12RB1:TYK2:JAK2 complex -> STAT4 (PMID 15546391)
- IL12A binds TYK2:JAK2:IL12RB2:IL12RB1 complex
- TYK2:JAK2:IL12RB2:IL12RB1 complex -> STAT4 (PMID 15546391)
- SARS-CoV-2 Spike binds TRA:TRB:2xCD247:2xCD3E:CD3D:CD3G complex
- TRA:TRB:2xCD247:2xCD3E:CD3D:CD3G complex -> ZAP70 (PMID 29237129)
- ZAP70 -> LAT (PMID 29237129, 29915297, 31611699)
- CD86 binds CD28 (PMID 9784967, 1847722)
- CD28 -> PIK3R1:PIK3CD complex (PMID 8146197, 15778376)
- CD80 binds CD28 (PMID 9784967, 1847722)
- CTLA4 -| CD28 (PMID 7543139, 8676075, 12876557)
- PTPRC -| LCK (PMID 17719247, 9973453, 9429890)
- LCK -> ZAP70 (PMID 29237129, 26473606, 23530057, 9489702, 1423621)
- PIK3CD -> PIP2 (PMID 17015696)
- PIP2 catalyses PIP3 (inhibited by PTEN; PMID 17015696, 18991293)
- PIP3 -> PDPK1 (PMID 17015696)
- PDPK1 -> AKT1 (PMID 17015696)
- AKT1 -| GSK3B (PMID 28712664)
- AKT1 -| TSC2:TSC1 complex (PMID 19143635, 12172553)
- AKT1 -| FOXO3 (PMID 28851713)
- GSK3B -| CCND1
- GSK3B -| NFATC1 (ATP9B) (PMID 25435019)
- NFATC1 (ATP9B) => NFATC1 (ATP9B) [nucleus]
- NFATC1 (ATP9B) [nucleus] drives transcription or translation of (NFATC1 (ATP9B), IFNG, IL4, IL17A, IL12B, IL12A, IL2) (PMID 29568499, 11520798)
- PLCG1 -> PIP2 (PMID 18515054, 19375514, 11395409)
- PIP2 catalyses IP3 [endoplasmatic reticulum] (PMID 18515054, 19375514, 11395409)
- PIP2 catalyses DAG (PMID 18515054, 19375514, 11395409)
- IP3 [endoplasmatic reticulum] binds ITPR1 [endoplasmatic reticulum] (PMID 18515054, 19375514)
- DAG -> RASGRP1
- DAG -> PRKCQ (PMID 18515054, 19375514)
- RASGRP1 -> HRAS (PMID 11406366)
- HRAS -> RAF1 (PMID 11406366)
- RAF1 -> MAP2K1:MAP2K2 complex (PMID 11406366)
- MAP2K1:MAP2K2 complex -> MAPK3:MAPK1 complex (PMID 11406366)
- MAPK3:MAPK1 complex -> JUN:FOS complex (PMID 11406366)
- JUN:FOS complex => JUN:FOS complex
- JUN:FOS complex drives transcription or translation of (CDKN2A (LOC100146270), CCND1, TP53, CDKN1A, IRF2BPL) (PMID 11402335)
- PRKCQ -> CARD11:BCL10:MALT1 complex (PMID 11861617)
- CARD11:BCL10:MALT1 complex -> CHUK:IKBKB:IKBKG complex (PMID 11861617)
- CHUK:IKBKB:IKBKG complex -| NFKBIA (PMID 11861617)
- SOS1 -> RASGRP1 (PMID 11406366)
- MTOR:DEPTOR:MLST8:RICTOR complex -> AKT1 (PMID 31996678)
- Ca2+ [endoplasmatic reticulum] is linked to Ca2+ (catalysed by ITPR1 [endoplasmatic reticulum]; PMID 18515054, 19375514, 23922331, 16208375)
- Ca2+ -> PRKCQ (PMID 18515054, 19375514)
- Ca2+ -> PPP3CC (PMID 18515054, 19375514, 29517999, 11861617)
- PPP3CC -> NFATC1 (ATP9B) (PMID 18515054, 19375514, 29517999)
- TSC2 -| RHEB (PMID 19143635, 12172553)
- RHEB -> MTOR:MLST8:DEPTOR:RPTOR complex (PMID 19143635, 12172553)
- NFKB1:NFKBIA:RELA complex => NFKB1:RELA complex
- NFKB1:RELA complex drives transcription or translation of (IL2, CCL19, CCL28, IL12B, IL12A, LTA, TNF, IFNG, IL23A, IFNB1, BAX, BCL2L1) (PMID 23405894, 29158945, 17182562, 15246961, 11704864)

Also drawn, without a connecting line: ICOS

Gene products (87): DRA, CD247, CD3E, CD3D, CD3G, LAT, CD80, CD4, LCK, ZAP70, CD28, PIK3R1, PDPK1, AKT1, MTOR, GSK3B, TSC2, ATP9B, PLCG1, PPP3CC, GRB2, SOS1, RASGRP1, HRAS, RAF1, MAP2K1, MAPK3, ITPR1, PRKCQ, NFKB1, RHEB, TSC1, ICOS, CARD11, BCL10, MALT1, CHUK, IKBKB, IKBKG, NFKBIA, PTPRC, FYN, RELA, JUN, FOS, FOXO3, CTLA4, TYK2, JAK2, IL12RB2, STAT4, IL23R, IFNAR1, IL12A, IL23A, IL12B, IL12RB1, IFNAR2, CCND1, IL2, LOC100146270, TP53, CDKN1A, IRF2BPL, MYD88, IFNG, TNF, IL18R1, LCP2, GRAP2, PIK3CD, PTEN, IL4, IL17A, CCL19, CCL28, LTA, IFNB1, MLST8, DEPTOR, RPTOR, CD86, BAX, BCL2L1, RICTOR, MAP2K2, MAPK1

Small molecules: Ca2+, PIP2, IP3, DAG, PIP3

Diagram labels: Spike protein; Antigen presenting cell (APC); Naive T cell; Endoplasmatic reticulum; Cell cycle control; Lysosome; Proliferation Cell growth Glucose metabolism; Nucleus
References:
- Lo WL et al. (2019) Slow phosphorylation of a tyrosine residue in LAT optimizes T cell ligand discrimination. Nat Immunol. PMID 31611699
- Xue L et al. (2008) The role of the PI3K-AKT kinase pathway in T-cell development beyond the beta checkpoint. Eur J Immunol. PMID 18991293
- Walls AC et al. (2020) Structure, Function, and Antigenicity of the SARS-CoV-2 Spike Glycoprotein. Cell. PMID 32155444
- Pietilä TE et al. (2007) Multiple NF-kappaB and IFN regulatory factor family transcription factors regulate CCL19 gene expression in human monocyte-derived dendritic cells. J Immunol. PMID 17182562
- Shenyuan L. Zhang et al. (2005) STIM1 is a Ca2+ sensor that activates CRAC channels and migrates from the Ca2+ store to the plasma membrane Nature. PMID 16208375
- Au-Yeung BB et al. (2018) ZAP-70 in Signaling, Biology, and Disease. Annu Rev Immunol. PMID 29237129
- Huang J et al. (2009) A complex interplay between Akt, TSC2 and the two mTOR complexes. Biochem Soc Trans. PMID 19143635
- Fabre S et al. (2005) Stable activation of phosphatidylinositol 3-kinase in the T cell immunological synapse stimulates Akt signaling to FoxO1 nuclear exclusion and cell growth control. J Immunol. PMID 15778376
- Braun J et al. (2020) SARS-CoV-2-reactive T cells in healthy donors and patients with COVID-19. Nature. PMID 32726801
- Kiani A et al. (2001) Regulation of interferon-gamma gene expression by nuclear factor of activated T cells. Blood. PMID 11520798
- Greenfield EA et al. (1998) CD28/B7 costimulation: a review. Crit Rev Immunol. PMID 9784967
- Yan Q et al. (2013) Structural basis for activation of ZAP-70 by phosphorylation of the SH2-kinase linker. Mol Cell Biol. PMID 23530057
- Walunas TL et al. (1996) CTLA-4 ligation blocks CD28-dependent T cell activation. J Exp Med. PMID 8676075
- Okkenhaug K et al. (2006) The p110delta isoform of phosphoinositide 3-kinase controls clonal expansion and differentiation of Th cells. J Immunol. PMID 17015696
- Oh-hora M et al. (2008) Calcium signaling in lymphocytes. Curr Opin Immunol. PMID 18515054
- Vaeth M et al. (2018) NFAT control of immune function: New Frontiers for an Abiding Trooper. F1000Res. PMID 29568499
- Oh H et al. (2013) NF-κB: roles and regulation in different CD4(+) T-cell subsets. Immunol Rev. PMID 23405894
- D'Oro U et al. (1999) Cutting edge: the CD45 tyrosine phosphatase is an inhibitor of Lck activity in thymocytes. J Immunol. PMID 9973453
- Lo WL et al. (2018) Lck promotes Zap70-dependent LAT phosphorylation by bridging Zap70 to LAT. Nat Immunol. PMID 29915297
- Weidinger C et al. (2013) STIM1 and STIM2-mediated Ca(2+) influx regulates antitumour immunity by CD8(+) T cells. EMBO Mol Med. PMID 23922331
- Hermida MA et al. (2017) GSK3 and its interactions with the PI3K/AKT/mTOR signalling network. Adv Biol Regul. PMID 28712664
- Watford WT et al. (2004) Signaling by IL-12 and IL-23 and the immunoregulatory roles of STAT4. Immunol Rev. PMID 15546391
- Good SR et al. (2009) Temporal induction pattern of STAT4 target genes defines potential for Th1 lineage-specific programming. J Immunol. PMID 19710469
- Linsley PS et al. (1991) Binding of the B cell activation antigen B7 to CD28 costimulates T cell proliferation and interleukin 2 mRNA accumulation. J Exp Med. PMID 1847722
- Rudd CE et al. (2003) Unifying concepts in CD28, ICOS and CTLA4 co-receptor signalling. Nat Rev Immunol. PMID 12876557
- Catz SD et al. (2001) Transcriptional regulation of bcl-2 by nuclear factor kappa B and its significance in prostate cancer. Oncogene. PMID 11704864
- Huber RG et al. (2015) The Structural Basis for Activation and Inhibition of ZAP-70 Kinase Domain. PLoS Comput Biol. PMID 26473606
- McNeill L et al. (2007) The differential regulation of Lck kinase phosphorylation sites by CD45 is critical for T cell receptor signaling responses. Immunity. PMID 17719247
- C. Martinez Calejman et al. (2020) mTORC2-AKT signaling to ATP-citrate lyase drives brown adipogenesis and de novo lipogenesis Nature. PMID 31996678
- Prasad KV et al. (1994) T-cell antigen CD28 interacts with the lipid kinase phosphatidylinositol 3-kinase by a cytoplasmic Tyr(P)-Met-Xaa-Met motif. Proc Natl Acad Sci U S A. PMID 8146197
- Liu T et al. (2017) NF-κB signaling in inflammation. Signal Transduct Target Ther. PMID 29158945
- Ogawa H et al. (2004) Regulated production of the chemokine CCL28 in human colon epithelium. Am J Physiol Gastrointest Liver Physiol. PMID 15246961
- Isakov N et al. (2002) Protein kinase C(theta) in T cell activation. Annu Rev Immunol. PMID 11861617
- Beurel E et al. (2015) Glycogen synthase kinase-3 (GSK3): regulation, actions, and diseases. Pharmacol Ther. PMID 25435019
- Inoki K et al. (2002) TSC2 is phosphorylated and inhibited by Akt and suppresses mTOR signalling. Nat Cell Biol. PMID 12172553
- Oh-hora M et al. (2009) The calcium/NFAT pathway: role in development and function of regulatory T cells. Microbes Infect. PMID 19375514
- Hesterberg RS et al. (2018) Role of Polyamines in Immune Cell Functions. Med Sci (Basel). PMID 29517999
- Rhee SG (2001) Regulation of phosphoinositide-specific phospholipaseC. Annu Rev Biochem. PMID 11395409
- weiguo Zhang et al. (1998) LAT: The ZAP-70 Tyrosine Kinase Substrate that Links T Cell Receptor to Cellular Activation Cell. PMID 9489702
- Altin JG et al. (1997) The role of CD45 and CD45-associated molecules in T cell activation. Immunol Cell Biol. PMID 9429890
- Shaulian E et al. (2001) AP-1 in cell proliferation and survival. Oncogene. PMID 11402335
- Rönnblom L (2011) The type I interferon system in the etiopathogenesis of autoimmune diseases. Ups J Med Sci. PMID 22066971
- Rodriguez Gama A et al. (2022) A nucleation barrier spring-loads the CBM signalosome for binary activation. Elife. PMID 35727133
- Cao J et al. (2018) SCP4 Promotes Gluconeogenesis Through FoxO1/3a Dephosphorylation. Diabetes. PMID 28851713
- Andrew C Chan et al. (1992) ZAP-70: A 70 kd protein-tyrosine kinase that associates with the TCR ζ chain Cell. PMID 1423621
- Rincón M (2001) MAP-kinase signaling pathways in T cells. Curr Opin Immunol. PMID 11406366
- Krummel MF et al. (1995) CD28 and CTLA-4 have opposing effects on the response of T cells to stimulation. J Exp Med. PMID 7543139